Organism: Idiomarina tyrosinivorans. Proteins placed by automatic annotation (unreviewed entries).

Sub-pathway: UMP from uridine
Step 1 of 1: uridine/cytidine kinase (EC 2.7.1.48). Genes: udk (CWI84_01830, A0A432ZUK0)
  uridine + ATP = UMP + ADP + H(+) [RHEA:16825]
  cytidine + ATP = CMP + ADP + H(+) [RHEA:24674]

Pathway: UMP biosynthesis via salvage pathway (pyrimidine metabolism) in Idiomarina tyrosinivorans.
